One subsystem of EMBL GEMs Parvularcula oceani JLT2013, a genome-scale metabolic model of Parvularcula oceani JLT2013: 91 reactions and 62 genes.
The model file names no subsystems; reactions are grouped by the subsystem or pathway that their identifiers have in BiGG, VMH, KEGG or MetaCyc, so a group may be only a fragment of its pathway.

reaction | equation | compartment | EC | gene rule | PMID
5-dehydro-D-gluconate reductase | 5-Dehydro-D-gluconate + H+ + Nicotinamide adenine dinucleotide phosphate - reduced <-> D-Gluconate + Nicotinamide adenine dinucleotide phosphate | cytosol | 1.1.1.69 | WP_031555731.1 | -
Gluconokinase | ATP + D-Gluconate -> 6-Phospho-D-gluconate + ADP + H+ | cytosol | 2.7.1.12 | WP_031552895.1 | -
Arabinose-5-phosphate isomerase | D-Ribulose 5-phosphate <-> D-Arabinose 5-phosphate | cytosol | 5.3.1.13 | WP_031551001.1 | -
Acetate-CoA ligase (ADP-forming) | ATP + Coenzyme A + Propionate (n-C3:0) -> ADP + Phosphate + Propanoyl-CoA | cytosol | 6.2.1.13 | WP_036766648.1 | -
2-methylcitrate synthase | H2O + Oxaloacetate + Propanoyl-CoA -> 2-Methylcitrate + Coenzyme A + H+ | cytosol | 2.3.3.5 | - | -
2-methylcitrate dehydratase | 2-Methylcitrate -> Cis-2-Methylaconitate + H2O | cytosol | 4.2.1.79 | WP_031548870.1 | -
2-methylisocitrate dehydratase | Cis-2-Methylaconitate + H2O <-> Methylisocitrate | cytosol | 4.2.1.99 | WP_031549915.1 | -
Methylisocitrate lyase | Methylisocitrate <-> Pyruvate + Succinate | cytosol | 4.1.3.30 | WP_031548859.1 | -
3-oxoacid CoA-transferase (Succinyl-CoA: 3-methylbutanoate) | Succinyl-CoA + 3-Methylbutanoic acid <-> Succinate + Isovaleryl-CoA | cytosol | - | - | -
4-methyl-2-oxopentaoate dehydrogenase (ferredoxin) | 4-Methyl-2-oxopentanoate + Coenzyme A + Ferredoxin (oxidized form 4:2) <-> CO2 + H+ + Isovaleryl-CoA + Ferredoxin (reduced form 4:2) | cytosol | - | - | -
Pyruvate synthase | 2-Oxobutanoate + Coenzyme A + Ferredoxin (oxidized form 4:2) <-> CO2 + H+ + Propanoyl-CoA + Ferredoxin (reduced form 4:2) | cytosol | - | - | -
N-acetylmuramate 6-phosphate hydrolase | N-acetylmuramate 6-phosphate + H2O -> N-Acetyl-D-glucosamine 6-phosphate + D-Lactate | cytosol | 4.2.1.126 | - | -
Alcohol dehydrogenase (methanol) | Methanol + Nicotinamide adenine dinucleotide <-> Formaldehyde + H+ + Nicotinamide adenine dinucleotide - reduced | cytosol | 1.1.1.244 | WP_031549061.1 | -
Alcohol dehydrogenase (glycerol) | D-Glyceraldehyde + H+ + Nicotinamide adenine dinucleotide - reduced <-> Glycerol + Nicotinamide adenine dinucleotide | cytosol | 1.1.1.72 | WP_031549061.1 or WP_031549897.1 | -
Glycerol kinase | ATP + Glycerol -> ADP + Glycerol 3-phosphate + H+ | cytosol | 2.7.1.30 | WP_031550256.1 or WP_036767326.1 | -
Glycerol-3-phosphate dehydrogenase (NADP) | Glycerol 3-phosphate + Nicotinamide adenine dinucleotide phosphate <-> Dihydroxyacetone phosphate + H+ + Nicotinamide adenine dinucleotide phosphate - reduced | cytosol | 1.1.1.94 | WP_031551332.1 | -
Alkaline phosphatase | Dihydroxyacetone phosphate + H2O -> Dihydroxyacetone + Phosphate | cytosol | 3.1.3.2 | WP_036766319.1 | -
Alcohol dehydrogenase (butanol) | Nicotinamide adenine dinucleotide + Butanol <-> Butanal + H+ + Nicotinamide adenine dinucleotide - reduced | cytosol | 1.1.1, 1.1.1.- | WP_031549061.1 | -
Aldehyde dehydrogenase (phenylacetaldehyde, NAD) | H2O + Nicotinamide adenine dinucleotide + Phenylacetaldehyde <-> 2 H+ + Nicotinamide adenine dinucleotide - reduced + Phenylacetic acid | cytosol | 1.2.1.5 | WP_031549573.1 | -
Aldehyde dehydrogenase (acetaldehyde, NAD) | Acetaldehyde + H2O + Nicotinamide adenine dinucleotide -> Acetate + 2 H+ + Nicotinamide adenine dinucleotide - reduced | cytosol | 1.2.1.5 | WP_031556146.1 | -
Altronate hydrolase | D-Altronate -> 2-Dehydro-3-deoxy-D-gluconate + H2O | cytosol | 4.2.1.7 | WP_031554451.1 | -
2-dehydro-3-deoxygluconokinase | 2-Dehydro-3-deoxy-D-gluconate + ATP -> 2-Dehydro-3-deoxy-D-gluconate 6-phosphate + ADP + H+ | cytosol | 2.7.1.45 | WP_081871619.1 | -
L-fucose isomerase | D Arabinose <-> D-Ribulose | cytosol | 5.3.1.3 | WP_051881937.1 | -
L-arabinose isomerase | L-Arabinose <-> L-Ribulose | cytosol | 5.3.1.4 | WP_031552077.1 | -
L-ribulokinase (L-ribulose) | ATP + L-Ribulose -> ADP + H+ + L-Ribulose 5-phosphate | cytosol | 2.7.1.16 | WP_031552071.1 | -
L-ribulose-phosphate 4-epimerase | L-Ribulose 5-phosphate <-> D-Xylulose 5-phosphate | cytosol | 5.1.3.4 | WP_031552074.1 | -
3,5-cyclic-nucleotide phosphodiesterase | H2O + Cyclic diguanosine monophosphate -> H+ + 5-Phosphoguanylyl(3->5)guanosine | cytosol | - | WP_031551470.1 or WP_031553526.1 or WP_031554151.1 or WP_051881642.1 or WP_051882093.1 or WP_081871669.1 | -
D(-)-tartrate dehydratase | D-tartrate -> H2O + Oxaloacetate | cytosol | 4.2.1.81 | WP_051881854.1 | -
Fructose-1-phosphate kinase | ATP + D-Fructose 1-phosphate -> ADP + D-Fructose 1,6-bisphosphate + H+ | cytosol | 2.7.1.56 | - | -
Aldose-1-epimerase | Beta D-Galactose -> D-Galactose | periplasm | 5.1.3.3 | WP_051882324.1 or WP_081871590.1 | -
Glucuronate isomerase (D-glucuronate) | D-Glucuronate <-> D-Fructuronate | cytosol | 5.3.1.12 | WP_031554498.1 | -
Mannonate oxidoreductase | D-Mannonate + Nicotinamide adenine dinucleotide <-> D-Fructuronate + H+ + Nicotinamide adenine dinucleotide - reduced | cytosol | 1.1.1.57 | WP_036767109.1 | -
Glucuronate isomerase (D-galacturonate) | D-Galacturonate <-> D-Tagaturonate | cytosol | 5.3.1.12 | WP_031554498.1 | -
Tagaturonate reductase | D-Altronate + Nicotinamide adenine dinucleotide <-> H+ + Nicotinamide adenine dinucleotide - reduced + D-Tagaturonate | cytosol | 1.1.1.58 | - | -
Hydroxypyruvate isomerase | Hydroxypyruvate <-> 2-Hydroxy-3-oxopropanoate | cytosol | 5.3.1.22 | - | -
Tartronate semialdehyde reductase | 2-Hydroxy-3-oxopropanoate + H+ + Nicotinamide adenine dinucleotide - reduced <-> (R)-Glycerate + Nicotinamide adenine dinucleotide | cytosol | 1.1.1.60 | - | -
Hydroxypyruvate reductase (NADH) | H+ + Hydroxypyruvate + Nicotinamide adenine dinucleotide - reduced -> (R)-Glycerate + Nicotinamide adenine dinucleotide | cytosol | 1.1.1.81 | WP_031555014.1 or WP_031555200.1 | -
Ketoinositol reductase | Myo-Inositol + Nicotinamide adenine dinucleotide phosphate <-> H+ + Nicotinamide adenine dinucleotide phosphate - reduced + 2-Inosose | cytosol | - | WP_051881610.1 | -
B-galactosidase | H2O + Lactose -> D-Galactose + D-Glucose | cytosol | 3.2.1.23 | WP_051881384.1 | -
Galactokinase | ATP + D-Galactose <-> ADP + Alpha-D-Galactose 1-phosphate + H+ | cytosol | 2.7.1.6 | - | -
Xylose isomerase | D-Glucose <-> D-Fructose | cytosol | 5.3.1.5 | WP_031553909.1 | -
Hexokinase (D-fructose:ATP) | ATP + D-Fructose -> ADP + D-Fructose 6-phosphate + H+ | cytosol | 2.7.1.4 | WP_031548805.1 | -
Mannose-6-phosphate isomerase | D-Mannose 6-phosphate <-> D-Fructose 6-phosphate | cytosol | 5.3.1.8 | - | -
B-galactosidase | H2O + Lactose -> D-Galactose + D-Glucose | periplasm | 3.2.1.23 | WP_051881384.1 | -
Lactaldehyde dehydrogenase | H2O + L-Lactaldehyde + Nicotinamide adenine dinucleotide -> 2 H+ + L-Lactate + Nicotinamide adenine dinucleotide - reduced | cytosol | 1.2.1.22 | WP_031549897.1 or WP_031556146.1 | -
Lacaldehyde reductase (S-propane-1,2-diol forming) | H+ + L-Lactaldehyde + Nicotinamide adenine dinucleotide - reduced <-> (S)-Propane-1,2-diol + Nicotinamide adenine dinucleotide | cytosol | 1.1.1.77 | WP_031549061.1 | -
Lyxose isomerase | L-Lyxose -> L-Xylulose | cytosol | 5.3.1.- | - | -
L-xylulokinase | ATP + L-Xylulose -> ADP + H+ + L-Xylulose 5-phosphate | cytosol | 2.7.1.53 | WP_031552071.1 | -
L-xylulose 5-phosphate 3-epimerase | L-Xylulose 5-phosphate -> L-Ribulose 5-phosphate | cytosol | 5.1.3.22 | WP_031552074.1 | -
Methylmalonyl-CoA mutase | Succinyl-CoA -> (R)-Methylmalonyl-CoA | cytosol | 5.4.99.2 | - | -
Methylmalonyl-CoA epimerase | (R)-Methylmalonyl-CoA <-> (S)-Methylmalonyl-CoA | cytosol | 5.1.99.1 | WP_031553967.1 | -
D-mannonate hydrolyase | D-Mannonate -> 2-Dehydro-3-deoxy-D-gluconate + H2O | cytosol | 4.2.1.8 | - | -
2-oxopent-4-enoate hydratase | H2O + 2-Oxopent-4-enoate -> 4-Hydroxy-2-oxopentanoate | cytosol | 4.2.1.80 | - | -
Ring 1,2-phenylacetyl-CoA epoxidase (NADPH) | H+ + Nicotinamide adenine dinucleotide phosphate - reduced + O2 + Phenylacetyl-CoA -> H2O + Nicotinamide adenine dinucleotide phosphate + Ring 1,2-epoxyphenylacetyl-CoA | cytosol | - | - | -
Ring 1,2-epoxyphenylacetyl-CoA isomerase (oxepin-CoA forming) | Ring 1,2-epoxyphenylacetyl-CoA <-> 2-oxepin-2(3H)-ylideneacetyl-CoA | cytosol | - | WP_081871468.1 | -
Oxepin-CoA hydrolase/ 3-oxo-5,6-dehydrosuberyl-CoA semialdehyde dehydrogenase (NADP+) | 2-oxepin-2(3H)-ylideneacetyl-CoA + 2 H2O + Nicotinamide adenine dinucleotide phosphate -> 3-oxo-5,6-dehydrosuberyl-CoA + 2 H+ + Nicotinamide adenine dinucleotide phosphate - reduced | cytosol | - | WP_031551647.1 | -
3-oxo-5,6-dehydrosuberyl-CoA thiolase | 3-oxo-5,6-dehydrosuberyl-CoA + Coenzyme A -> 2,3-dehydroadipyl-CoA + Acetyl-CoA | cytosol | 2.3.1.223 | - | -
2,3-dehydroadipyl-CoA hydratase | 2,3-dehydroadipyl-CoA + H2O <-> (3S)-3-Hydroxyadipyl-CoA | cytosol | 4.2.1.17 | WP_031554010.1 or WP_051881495.1 or WP_081871468.1 | -
3-hydroxyadipyl-CoA dehydrogenase (NAD+) | (3S)-3-Hydroxyadipyl-CoA + Nicotinamide adenine dinucleotide <-> H+ + Nicotinamide adenine dinucleotide - reduced + 3-Oxoadipyl-CoA | cytosol | 1.1.1.35 | - | -
Phosphoglycolate phosphatase | 2-Phosphoglycolate + H2O -> Glycolate + Phosphate | cytosol | 3.1.3.18 | WP_051882018.1 | -
Phosphoglucomutase | D-Glucose 1-phosphate <-> D-Glucose 6-phosphate | cytosol | 5.4.2.5 | - | -
Alpha,alpha-trehalose-phosphate synthase (UDP-forming) | D-Glucose 6-phosphate + UDPglucose -> H+ + Alpha,alpha'-Trehalose 6-phosphate + UDP | cytosol | 2.4.1.15 | WP_051882128.1 | -
Trehalose-6-phosphate hydrolase | H2O + Alpha,alpha'-Trehalose 6-phosphate -> D-Glucose 6-phosphate + D-Glucose | cytosol | 3.2.1.93 | WP_031551996.1 or WP_081871674.1 | -
Trehalose-phosphatase | H2O + Alpha,alpha'-Trehalose 6-phosphate -> Phosphate + Trehalose | cytosol | 3.1.3.12 | WP_031554978.1 or WP_051882128.1 or WP_081871658.1 | -
Maltose trehalose isomerase | Trehalose <-> Maltose | cytosol | 5.4.99.16 | WP_031550584.1 or WP_031555188.1 | -
Amylomaltase (maltotriose) | Maltose + Maltotriose -> D-Glucose + Maltotetraose | cytosol | 2.4.1.25 | WP_051882189.1 | -
Amylomaltase (maltotetraose) | Maltose + Maltotetraose -> D-Glucose + Maltopentaose | cytosol | 2.4.1.25 | WP_051882189.1 | -
Amylomaltase (maltopentaose) | Maltose + Maltopentaose -> D-Glucose + Maltohexaose | cytosol | 2.4.1.25 | WP_051882189.1 | -
Amylomaltase (maltohexaose) | Maltose + Maltohexaose -> D-Glucose + Maltoheptaose | cytosol | 2.4.1.25 | WP_051882189.1 | -
Maltodextrin glucosidase (maltoheptaose) | H2O + Maltoheptaose -> D-Glucose + Maltohexaose | cytosol | 3.2.1.20 | WP_031551996.1 | -
Maltodextrin glucosidase (maltohexaose) | H2O + Maltohexaose -> D-Glucose + Maltopentaose | cytosol | 3.2.1.20 | WP_031551996.1 | -
Maltodextrin glucosidase (maltopentaose) | H2O + Maltopentaose -> D-Glucose + Maltotetraose | cytosol | 3.2.1.74 | WP_031551996.1 | -
Maltodextrin glucosidase (maltotetraose) | H2O + Maltotetraose -> D-Glucose + Maltotriose | cytosol | - | WP_031551996.1 | -
Maltodextrin glucosidase (maltotriose) | H2O + Maltotriose -> D-Glucose + Maltose | cytosol | 3.2.1.20 | WP_031551996.1 | -
Maltooligosyltrehalose synthase (maltotetraose) | Maltotetraose -> Maltosyltrehalose | cytosol | - | - | -
Maltooligosyltrehalose trehalohydrolase (maltosyltrehalose) | H2O + Maltosyltrehalose -> Maltose + Trehalose | cytosol | - | WP_031555193.1 | -
Alpha,alpha-trehalase | H2O + Trehalose -> 2 D-Glucose | cytosol | 3.2.1.28 | WP_081871454.1 | -
Maltooligosyltrehalose synthase (maltopentaose) | Maltopentaose -> Maltotriosyltrehalose | cytosol | - | - | -
Maltooligosyltrehalose trehalohydrolase (maltotriosyltrehalose) | H2O + Maltotriosyltrehalose -> Maltotriose + Trehalose | cytosol | - | WP_031555193.1 | -
Maltooligosyltrehalose synthase (maltohexaose) | Maltohexaose -> Maltotetraosyltrehalose | cytosol | - | - | -
Maltooligosyltrehalose trehalohydrolase (maltotetraosyltrehalose) | H2O + Maltotetraosyltrehalose -> Maltotetraose + Trehalose | cytosol | - | WP_031555193.1 | -
Maltooligosyltrehalose synthase (maltoheptaose) | Maltoheptaose -> Maltopentaosyltrehalose | cytosol | - | - | -
Maltooligosyltrehalose trehalohydrolase (maltopentaosyltrehalose) | H2O + Maltopentaosyltrehalose -> Maltopentaose + Trehalose | cytosol | - | WP_031555193.1 | -
Phosphomannomutase | D-Mannose 1-phosphate <-> D-Mannose 6-phosphate | cytosol | 5.4.2.8 | WP_031553450.1 | -
Mannose 6-phosphate phosphatase | H2O + D-Mannose 6-phosphate -> D-Mannose + Phosphate | cytosol | - | WP_031549208.1 | -
Hexokinase (D-mannose:ATP) | ATP + D-Mannose -> ADP + H+ + D-Mannose 6-phosphate | cytosol | 2.7.1.7 | - | -
Sucrose hydrolyzing enzyme | H2O + Sucrose -> D-Fructose + D-Glucose | cytosol | 3.2.1.48 | WP_031551996.1 or WP_031552082.1 | -
Alpha,alpha-trehalase (periplasm) | H2O + Trehalose -> 2 D-Glucose | periplasm | 3.2.1.28 | WP_081871454.1 | -
UDPglucose 4-epimerase | UDPglucose <-> UDPgalactose | cytosol | 5.1.3.2 | WP_031551520.1 or WP_031554532.1 or WP_081871384.1 or WP_081871624.1 | -
Xylose isomerase | D-Xylose <-> D-Xylulose | cytosol | 5.3.1.5 | WP_031553909.1 | -
Xylulokinase | ATP + D-Xylulose -> ADP + H+ + D-Xylulose 5-phosphate | cytosol | 2.7.1.17 | WP_031552071.1 or WP_031553912.1 | -

Genes: WP_031555731.1, WP_031551001.1, WP_036766648.1, WP_031549061.1, WP_031549897.1, WP_031549573.1, WP_031556146.1, WP_036766319.1, WP_031554451.1, WP_051882189.1, WP_051881937.1, WP_031552077.1, WP_031551470.1, WP_031553526.1, WP_031554151.1, WP_051881642.1, WP_051882093.1, WP_081871669.1, WP_081871619.1, WP_031554010.1, WP_051881495.1, WP_081871468.1, WP_051881854.1, WP_031551332.1, WP_051882324.1, WP_081871590.1, WP_031550256.1, WP_036767326.1, WP_031552895.1, WP_031554498.1, WP_031548805.1, WP_031555014.1, WP_031555200.1, WP_051881610.1, WP_051881384.1, WP_036767109.1, WP_031548870.1, WP_031548859.1, WP_031549915.1, WP_031551996.1, WP_031553967.1, WP_031549208.1, WP_031555193.1, WP_031550584.1, WP_031555188.1, WP_031551647.1, WP_051882018.1, WP_031553450.1, WP_031552071.1, WP_031552074.1, WP_031552082.1, WP_081871674.1, WP_031554978.1, WP_051882128.1, WP_081871658.1, WP_081871454.1, WP_031551520.1, WP_031554532.1, WP_081871384.1, WP_081871624.1, WP_031553909.1, WP_031553912.1

Subsystem: Alternate Carbon Metabolism